MapMan bin: Amino acid metabolism > biosynthesis > aspartate family > aspartate-derived amino acids > lysine > LL-diaminopimelate aminotransferase
Species: Sorghum bicolor
Database: MapMan bin assignment (PLAZA 5.0)
Identifier: 4.1.2.2.3.3
Parent bin: Amino acid metabolism > biosynthesis > aspartate family > aspartate-derived amino acids > lysine

Genes assigned to this bin (1):
- LOC8084016 (probable LL-diaminopimelate aminotransferase, chloroplastic)
